MapMan bin: Protein homeostasis > ubiquitin-proteasome system > membrane-associated protein degradation > lipid droplet-associated protein degradation (LDAD) > substrate-to-CDC48 bridging factor (PUX10)
Species: Oropetium thomaeum
Database: MapMan bin assignment (PLAZA 5.0)
Identifier: 19.2.4.4.1
Parent bin: Protein homeostasis > ubiquitin-proteasome system > membrane-associated protein degradation > lipid droplet-associated protein degradation (LDAD)

Genes assigned to this bin (1):
- Ot_Chr1_g21645
